Trehalose biosynthesis in Actinidia chinensis var. chinensis

Class: Glycan biosynthesis. Proteins placed by automatic annotation (unreviewed entries).

Member: trehalose-phosphatase (EC 3.1.3.12). Genes: CEY00_Acc32829 (A0A2R6P3L5), CEY00_Acc28371 (A0A2R6PGM5), CEY00_Acc28912 (A0A2R6PI61), CEY00_Acc27953 (A0A2R6PLX1), CEY00_Acc23957 (A0A2R6Q0Q7), CEY00_Acc19791 (A0A2R6Q7R7), CEY00_Acc19908 (A0A2R6Q827), CEY00_Acc20290 (A0A2R6Q968), CEY00_Acc16756 (A0A2R6QK26), CEY00_Acc15786 (A0A2R6QNL4), CEY00_Acc14189 (A0A2R6QR31), CEY00_Acc10556 (A0A2R6R665), CEY00_Acc07578 (A0A2R6RCL3), CEY00_Acc03315 (A0A2R6RFJ7), CEY00_Acc04924 (A0A2R6RNU2), CEY00_Acc02730 (A0A2R6RQW8), CEY00_Acc03562 (A0A2R6RT14), CEY00_Acc01464 (A0A2R6RWJ7), CEY00_Acc01221 (A0A2R6S339)
  alpha,alpha-trehalose 6-phosphate + H2O = alpha,alpha-trehalose + phosphate [RHEA:23420]
